CTP biosynthesis via de novo pathway in Tichodroma muraria

Class: Pyrimidine metabolism. Proteins placed by automatic annotation (unreviewed entries).

Sub-pathway: CTP from UDP
Step 2 of 2: CTP synthase (glutamine hydrolyzing) (EC 6.3.4.2). Genes: Ctps1 (TICMUR_R03095, A0A850ZKX4)
  UTP + L-glutamine + ATP + H2O = CTP + L-glutamate + ADP + phosphate + 2 H(+) [RHEA:26426]
